Protein sumoylation in Elaeophora elaphi

Class: Protein modification. Proteins placed by automatic annotation (unreviewed entries).

Other members. Genes: A0A0R3RSQ4, A0A0R3S060
